Glycogen biosynthesis in Geothermobacter ehrlichii

Class: Glycan biosynthesis. Proteins placed by automatic annotation (unreviewed entries).

Member: starch synthase (EC 2.4.1.21). Genes: glgA (EDC39_104197, A0A5D3WJH3)
  [(1->4)-alpha-D-glucosyl](n) + ADP-alpha-D-glucose = [(1->4)-alpha-D-glucosyl](n+1) + ADP + H(+) [RHEA:18189]
